Organism: Setaria italica
Source: MapMan bin assignment (PLAZA 5.0)

Genes assigned to this bin (6):
Seita.2G274300, Seita.9G370200, Seita.9G370400, Seita.9G370500, Seita.9G370600, Seita.9G370700

MapMan bin: Lipid metabolism > phytosterol biosynthesis > phytosterol C4-demethylation complex > 3-beta hydroxysteroid dehydrogenase component CSD
Identifier: 5.5.2.3
Parent bin: Lipid metabolism > phytosterol biosynthesis > phytosterol C4-demethylation complex
